Pathway: Peroxisome - Gimibacter soli
KEGG pathway gso04146
Organism: Gimibacter soli (Prokaryotes > Bacteria > Alphaproteobacteria > Gimibacter)
Projected from a reference pathway through KEGG orthologs, so not all of it need apply to this organism.
Class: Cellular Processes > Transport and catabolism

[Genes]
  PH603_14240: CaiB/BaiF CoA-transferase family protein [K01796; EC 5.1.99.4]
  PH603_02720: long-chain fatty acid--CoA ligase [K01897; EC 6.2.1.3]
  PH603_07455: AMP-binding protein [K01897; EC 6.2.1.3]
  PH603_08940: AMP-binding protein [K01897; EC 6.2.1.3]
  nudC (PH603_03970): NAD(+) diphosphatase [K03426; EC 3.6.1.22]
  PH603_09235: NADP-dependent isocitrate dehydrogenase [K00031; EC 1.1.1.42]
  PH603_12000: hydroxymethylglutaryl-CoA lyase [K01640; EC 4.1.3.4]
  PH603_14925: hydroxymethylglutaryl-CoA lyase [K01640; EC 4.1.3.4]
  PH603_03040: superoxide dismutase [K04564; EC 1.15.1.1]
